Organism: Roseicyclus persicicus. Proteins placed by automatic annotation (unreviewed entries).

Sub-pathway: AMP from IMP
Step 1 of 2: adenylosuccinate synthase (EC 6.3.4.4). Genes: purA (HCU73_03570, A0A7X6GYU1)
  IMP + L-aspartate + GTP = N(6)-(1,2-dicarboxyethyl)-AMP + GDP + phosphate + 2 H(+) [RHEA:15753]
Step 2 of 2: adenylosuccinate lyase (EC 4.3.2.2). Genes: HCU73_17675 (A0A7X6H1P8)
  (2S)-2-[5-amino-1-(5-phospho-beta-D-ribosyl)imidazole-4-carboxamido]succinate = 5-amino-1-(5-phospho-beta-D-ribosyl)imidazole-4-carboxamide + fumarate [RHEA:23920]
  N(6)-(1,2-dicarboxyethyl)-AMP = fumarate + AMP [RHEA:16853]

Pathway: AMP biosynthesis via de novo pathway (purine metabolism) in Roseicyclus persicicus.
